AGORA2 Salmonella bongori serovar 44 z39 : Sulfur metabolism
Organism: Salmonella bongori serovar 44 z39 
5 reactions and 7 genes.

1. Sulfate adenyltransferase (SADT2), EC 2.7.7.4
   ATP + GTP + H2O + sulfate => 5-adenylyl sulfate(2-) + GDP + phosphate + Diphosphate  (cytosol)
   Genes: Z005_RS15375 and Z005_RS15380
   MetaNetX MNXR69878

2. sulfite reductase (NADPH2) (SULR), EC 1.8.2.2
   3 H2O + Hydrogen sulfide + 3 NADP+ <=> 5 H+ + 3 NADPH + Sulfite  (cytosol)
   Genes: Z005_RS15310 and Z005_RS15305
   MetaNetX MNXR84247

3. Thiosulfate Sulfurtransferase (THSFST), EC 2.8.1.1
   hydrogen cyanide + thiosulfate(2-) <=> H+ + Sulfite + thiocyanate  (cytosol)
   Genes: Z005_RS10335
   MetaNetX MNXR68599

4. AMP,sulfite:thioredoxin-disulfide oxidoreductase(adenosine-5-phosphosulfate-forming) (PAAMOR), EC 1.8.4.10
   H2O + Phosphoadenosine phosphosulfate + Reduced thioredoxin => AMP + 2 H+ + phosphate + Sulfite + Oxidized thioredoxin  (cytosol)
   Genes: unknown gene and Z005_RS15320
   MetaNetX MNXR81713

5. Thioredoxin reductase (EC 1.8.1.9) (TRDRr)
   H+ + NADPH + Oxidized thioredoxin <=> NADP+ + Reduced thioredoxin  (cytosol)
   Genes: Z005_RS20705
   MetaNetX MNXR84310

Genes: Z005_RS15320, Z005_RS15375, Z005_RS15380, Z005_RS15310, Z005_RS15305, Z005_RS10335, Z005_RS20705